beta-Alanine metabolism - Acinetobacter tandoii
KEGG pathway atn00410
Organism: Acinetobacter tandoii (Prokaryotes > Bacteria > other Gammaproteobacteria > Acinetobacter)
Projected from a reference pathway through KEGG orthologs, so not all of it need apply to this organism.
Class: Metabolism > Metabolism of other amino acids

Reactions:
* Propanoyl-CoA <=> Propenoyl-CoA. Electron-transferring flavoprotein + Propanoyl-CoA <=> Reduced electron-transferring flavoprotein + Propenoyl-CoA (R04432, EC 1.3.8.1). Catalysed by butyryl-CoA dehydrogenase: FM020_00235.
* Propenoyl-CoA <=> 3-Hydroxypropionyl-CoA. 3-Hydroxypropionyl-CoA <=> Propenoyl-CoA + H2O (R03045, EC 4.2.1.17). Catalysed by enoyl-CoA hydratase: FM020_02935, FM020_00240; 3-hydroxyacyl-CoA dehydrogenase / enoyl-CoA hydratase / 3-hydroxybutyryl-CoA epimerase: FM020_12940; 3-hydroxyacyl-CoA dehydrogenase / enoyl-CoA hydratase / 3-hydroxybutyryl-CoA epimerase / enoyl-CoA isomerase: fadB (FM020_14525).
* 3-Oxopropanoate => Acetyl-CoA. 3-Oxopropanoate + CoA + NAD+ <=> Acetyl-CoA + CO2 + NADH + H+ (R00705, EC 1.2.1.18, 1.2.1.27). Catalysed by malonate-semialdehyde dehydrogenase (acetylating) / methylmalonate-semialdehyde dehydrogenase: FM020_00220.
* 3-Oxopropanoate => Acetyl-CoA. 3-Oxopropanoate + CoA + NADP+ <=> Acetyl-CoA + CO2 + NADPH + H+ (R00706, EC 1.2.1.18). Catalysed by malonate-semialdehyde dehydrogenase (acetylating) / methylmalonate-semialdehyde dehydrogenase: FM020_00220.
* beta-Alanine <=> 3-Oxopropanoate. beta-Alanine + 2-Oxoglutarate <=> 3-Oxopropanoate + L-Glutamate (R00908, EC 2.6.1.19). Catalysed by 4-aminobutyrate aminotransferase: gabT (FM020_00160).
* beta-Alanine => Pantothenate. ATP + (R)-Pantoate + beta-Alanine <=> AMP + Diphosphate + Pantothenate (R02473, EC 6.3.2.1). Catalysed by pantoate--beta-alanine ligase: FM020_02070.
* L-Aspartate => beta-Alanine. L-Aspartate <=> beta-Alanine + CO2 (R00489, EC 4.1.1.11). Catalysed by aspartate 1-decarboxylase: FM020_11825.
* 3-Ureidopropionate <=> beta-Alanine. 3-Ureidopropionate + H2O <=> beta-Alanine + CO2 + Ammonia (R00905, EC 3.5.1.6). Catalysed by beta-ureidopropionase / N-carbamoyl-L-amino-acid hydrolase: FM020_03895.
* 3-Aminopropanal => beta-Alanine. 3-Aminopropanal + NAD+ + H2O <=> beta-Alanine + NADH + H+ (R00904, EC 1.2.1.3). Catalysed by aldehyde dehydrogenase (NAD+): FM020_10755.
* 4-Aminobutyraldehyde => 4-Aminobutanoate. 4-Aminobutyraldehyde + NAD+ + H2O <=> 4-Aminobutanoate + NADH + H+ (R02549, EC 1.2.1.3). Catalysed by aldehyde dehydrogenase (NAD+): FM020_10755.
* 1,3-Diaminopropane => 3-Aminopropanal. 1,3-Diaminopropane + Oxygen + H2O <=> 3-Aminopropanal + Ammonia + Hydrogen peroxide (R03139, EC 1.4.3.21). Catalysed by primary-amine oxidase: tynA (FM020_11630).
